Malonyl-CoA biosynthesis in Flavobacterium profundi

Class: Lipid metabolism. Proteins placed by automatic annotation (unreviewed entries).

Sub-pathway: malonyl-CoA from acetyl-CoA
Step 1 of 1: biotin carboxylase (EC 6.3.4.14). Genes: accC (GOQ30_11540, A0A6I4IM90)
  N(6)-biotinyl-L-lysyl-[protein] + hydrogencarbonate + ATP = N(6)-carboxybiotinyl-L-lysyl-[protein] + ADP + phosphate + H(+) [RHEA:13501]
Step 1 of 1: acetyl-CoA carboxytransferase (EC 2.1.3.15). Genes: accD (GOQ30_07615, A0A6I4IL98), accA (GOQ30_18045, A0A6I4IW16)
  N(6)-carboxybiotinyl-L-lysyl-[protein] + acetyl-CoA = N(6)-biotinyl-L-lysyl-[protein] + malonyl-CoA [RHEA:54728]
